Organism: Dictyostelium discoideum

Inferred computationally, by protein orthology, from the curated human pathway; names of forms and residue numbers follow that pathway's proteins.

Steps (the source gives no order):

1. ZnT5 transports zinc into secretory granules in pancreatic beta cells
Zn2+ [cytosol] → Zn2+ [secretory granule lumen]
Enzyme or catalyst: Homologues of SLC30A5 [secretory granule membrane], zinc ion transmembrane transporter activity
Where:
  Homologues of SLC30A5 = any of SLC30A5 (DDB_G0291141), SLC30A5 (DDB_G0269332)
References, PMID: 11904301
Follows, from another pathway: SLC39A1-4 transports Zn2+ from extracellular region to cytosol

2. ERO1B oxidizes P4HB
O2 + P4HB (DDB_G0293378) → HC53,56-P4HB (DDB_G0293378) + H2O2
Location: endoplasmic reticulum lumen
Enzyme or catalyst: ERO1B (DDB_G0288849), protein-disulfide reductase activity
Where:
  HC53,56-P4HB (DDB_G0293378): with L-cystine (cross-link) at 53
References, PMID: 20308425, 25091901, 21091435, 11707400, 21145486, 16407158

3. ZnT8 transports zinc into the Golgi apparatus
2 H+ [Golgi lumen] + Zn2+ [cytosol] → Zn2+ [Golgi lumen] + 2 H+ [cytosol]
Enzyme or catalyst: SLC30A8 dimer [Golgi membrane], zinc ion transmembrane transporter activity
Where:
  SLC30A8 dimer = complex of 2 SLC30A8 (DDB_G0283629)
References, PMID: 33485965, 32723473, 21713314, 15331542, 16984975
Follows, from another pathway: SLC39A1-4 transports Zn2+ from extracellular region to cytosol

4. ZnT5 transports zinc into the golgi apparatus
Zn2+ [cytosol] → Zn2+ [Golgi lumen]
Enzyme or catalyst: SLC30A5 dimer [Golgi membrane], zinc ion transmembrane transporter activity
Where:
  SLC30A5 dimer = complex of 2 Homologues of SLC30A5
References, PMID: 11904301, 33485965, 21713314
Follows, from another pathway: SLC39A1-4 transports Zn2+ from extracellular region to cytosol

5. SLC30A8 transports Zn2+ from cytosol to secretory granule
Zn2+ [cytosol] + 2 H+ [secretory granule lumen] → Zn2+ [secretory granule lumen] + 2 H+ [cytosol]
Enzyme or catalyst: SLC30A8 (DDB_G0283629) [secretory granule membrane], zinc ion transmembrane transporter activity
References, PMID: 32723473, 16158222, 16984975
Follows, from another pathway: SLC39A1-4 transports Zn2+ from extracellular region to cytosol

6. Exocyst complex formation
EXOC4 [plasma membrane] + EXOC1 [plasma membrane] + EXOC5 [cytosol] + EXOC6 [plasma membrane] + EXOC8 [plasma membrane] + EXOC7 [plasma membrane] + EXOC2 [plasma membrane] + EXOC3 [secretory granule membrane] → Exocyst Complex [plasma membrane]
Where:
  Exocyst Complex = complex of EXOC4, EXOC1, EXOC5, EXOC6, EXOC8, EXOC7, EXOC2, EXOC3
References, PMID: 16714477, 11493706, 15878854

Participating genes (13): DDB_G0269332, DDB_G0283629, DDB_G0288849, DDB_G0291141, DDB_G0293378, exoc1, exoc2, exoc3, exoc4, exoc5, exoc6, exoc7, exoc8

These steps make up the pathway: Insulin processing
Reactome R-DDI-264876; GO: insulin processing (GO:0030070)

Parent pathway: Peptide hormone metabolism

References, PMID: 16714477, 9631292, 11815463, 11815450, 16549443